Organism: Streptococcus gwangjuensis. Proteins placed by automatic annotation (unreviewed entries).

Sub-pathway: S-adenosyl-L-methionine from L-methionine
Step 1 of 1: methionine adenosyltransferase (EC 2.5.1.6). Genes: metK (D7D53_02335, A0A387AZ63)
  L-methionine + ATP + H2O = S-adenosyl-L-methionine + phosphate + diphosphate [RHEA:21080]

Pathway: S-adenosyl-L-methionine biosynthesis (amino-acid biosynthesis) in Streptococcus gwangjuensis.
